Organism: Turnix velox. Proteins placed by automatic annotation (unreviewed entries).

Sub-pathway: betaine aldehyde from choline (cytochrome c reductase route)
Step 1 of 1: choline dehydrogenase (EC 1.1.99.1). Genes: Chdh (TURVEL_R05505, A0A7L3L9V4)
  choline + A = betaine aldehyde + AH2 [RHEA:17433]

Pathway: betaine biosynthesis via choline pathway (amine and polyamine biosynthesis) in Turnix velox.
